Proline degradation in Rhodothermus marinus DSM 4252

Genome GCF_000024845.1 (Other_Bacteria); 2 of 2 orthologous groups present.

- AdhE, Succinate-semialdehyde dehydrogenase (COG1012; EC 1.2.1.16): RMAR_RS02475 (WP_012843009.1, 482 aa), RMAR_RS04100 (WP_012843330.1, 475 aa), RMAR_RS06125 (WP_012843733.1, 556 aa), RMAR_RS06500 (WP_041806333.1, 496 aa), RMAR_RS07765 (WP_012844054.1, 690 aa), RMAR_RS10000 (WP_012844500.1, 465 aa)
  (1) succinate semialdehyde + NADP(+) + H2O = succinate + NADPH + 2 H(+). (2) succinate semialdehyde + NAD(+) + H2O = succinate + NADH + 2 H(+)
- PutA, Proline dehydrogenase (COG0506; EC 1.5.5.2): RMAR_RS00930 (WP_012842701.1, 290 aa)
  L-proline + a quinone = (S)-1-pyrroline-5-carboxylate + a quinol + H(+)
